AMP biosynthesis via de novo pathway in Pelistega indica

Class: Purine metabolism. Proteins placed by automatic annotation (unreviewed entries).

Sub-pathway: AMP from IMP
Step 1 of 2: adenylosuccinate synthase (EC 6.3.4.4). Genes: purA (V757_10410, V8FXR6)
  IMP + L-aspartate + GTP = N(6)-(1,2-dicarboxyethyl)-AMP + GDP + phosphate + 2 H(+) [RHEA:15753]
Step 2 of 2: adenylosuccinate lyase (EC 4.3.2.2). Genes: V757_07905 (V8G1L0)
  (2S)-2-[5-amino-1-(5-phospho-beta-D-ribosyl)imidazole-4-carboxamido]succinate = 5-amino-1-(5-phospho-beta-D-ribosyl)imidazole-4-carboxamide + fumarate [RHEA:23920]
  N(6)-(1,2-dicarboxyethyl)-AMP = fumarate + AMP [RHEA:16853]
